Protoporphyrin-IX biosynthesis in Thermoactinomyces mirandus

Class: Porphyrin-containing compound metabolism. Proteins placed by automatic annotation (unreviewed entries).

Sub-pathway: 5-aminolevulinate from L-glutamyl-tRNA(Glu)
Step 1 of 2: glutamyl-tRNA reductase (EC 1.2.1.70). Genes: hemA (H2C83_10300, A0A7W1XTC1)
  (S)-4-amino-5-oxopentanoate + tRNA(Glu) + NADP(+) = L-glutamyl-tRNA(Glu) + NADPH + H(+) [RHEA:12344]
Step 2 of 2: glutamate-1-semialdehyde 2,1-aminomutase (EC 5.4.3.8). Genes: hemL (H2C83_01880, A0A7W1XQ13), hemL (H2C83_10330, A0A7W1XT45)
  (S)-4-amino-5-oxopentanoate = 5-aminolevulinate [RHEA:14265]

Sub-pathway: coproporphyrinogen-III from 5-aminolevulinate
Step 1 of 4: porphobilinogen synthase (EC 4.2.1.24). Genes: hemB (H2C83_10325, A0A7W1XT27)
  2 5-aminolevulinate = porphobilinogen + 2 H2O + H(+) [RHEA:24064]
Step 4 of 4: uroporphyrinogen decarboxylase (EC 4.1.1.37). Genes: hemE (H2C83_08360, A0A7W1XS75)
  uroporphyrinogen III + 4 H(+) = coproporphyrinogen III + 4 CO2 [RHEA:19865]
